Organism: Saccharum spontaneum
Source: MapMan bin assignment (PLAZA 5.0)

Genes assigned to this bin (3):
- Sspon.01G0036200-1B
- Sspon.01G0036200-2C
- Sspon.01G0036200-3D

MapMan bin: Lipid metabolism > lipid A biosynthesis > UDP-3-O-acyl N-acetylglucosamine deacetylase (LpxC)
Identifier: 5.6.2
Parent bin: Lipid metabolism > lipid A biosynthesis
